A KEGG organism pathway
Organism: Schistosoma mansoni (Eukaryotes > Animals > other Protostomes > Flatworms)
The steps and any description are KEGG's general ones. This genome's genes are matched to them by orthology.

## Reactions
* Succinate semialdehyde => Succinate. Succinate semialdehyde + NAD+ + H2O <=> Succinate + NADH + H+ (R00713, EC 1.2.1.24). Catalysed by succinate-semialdehyde dehydrogenase: Smp_161350.
* L-Glutamate <=> Ammonia + 2-Oxoglutarate. L-Glutamate + NAD+ + H2O <=> 2-Oxoglutarate + Ammonia + NADH + H+ (R00243, EC 1.4.1.3). Catalysed by glutamate dehydrogenase (NAD(P)+): Smp_093820.
* L-Glutamate <=> Ammonia + 2-Oxoglutarate. L-Glutamate + NADP+ + H2O <=> 2-Oxoglutarate + Ammonia + NADPH + H+ (R00248, EC 1.4.1.3). Catalysed by glutamate dehydrogenase (NAD(P)+): Smp_093820.
* L-Glutamate => L-Glutamine. ATP + L-Glutamate + Ammonia <=> ADP + Orthophosphate + L-Glutamine (R00253, EC 6.3.1.2). Catalysed by glutamine synthetase: Smp_091460.
* L-Glutamine => Ammonia + L-Glutamate. L-Glutamine + H2O <=> L-Glutamate + Ammonia (R00256, EC 3.5.1.2, 6.3.5.5). Catalysed by glutaminase: Smp_147040; carbamoyl-phosphate synthase / aspartate carbamoyltransferase / dihydroorotase: Smp_186670.
* L-Glutamine => Carbamoyl phosphate. 2 ATP + L-Glutamine + HCO3- + H2O <=> 2 ADP + Orthophosphate + L-Glutamate + Carbamoyl phosphate (R00575, EC 6.3.5.5). Catalysed by carbamoyl-phosphate synthase / aspartate carbamoyltransferase / dihydroorotase: Smp_186670.
* 2-Oxoglutaramate => 2-Oxoglutarate. 2-Oxoglutaramate + H2O <=> 2-Oxoglutarate + Ammonia (R00269, EC 3.5.1.3). Catalysed by omega-amidase: Smp_056890.1.
* L-Glutamine => D-Glucosamine 6-phosphate. L-Glutamine + D-Fructose 6-phosphate <=> L-Glutamate + D-Glucosamine 6-phosphate (R00768, EC 2.6.1.16). Catalysed by glutamine---fructose-6-phosphate transaminase (isomerizing): Smp_136260.
* (S)-1-Pyrroline-5-carboxylate <=> L-Glutamate. (S)-1-Pyrroline-5-carboxylate + NAD+ + 2 H2O <=> L-Glutamate + NADH + H+ (R00707, EC 1.2.1.88). Catalysed by 1-pyrroline-5-carboxylate dehydrogenase: Smp_065060.
* (S)-1-Pyrroline-5-carboxylate <=> L-Glutamate. (S)-1-Pyrroline-5-carboxylate + NADP+ + 2 H2O <=> L-Glutamate + NADPH + H+ (R00708, EC 1.2.1.88). Catalysed by 1-pyrroline-5-carboxylate dehydrogenase: Smp_065060.
* L-Alanine <=> Pyruvate. L-Alanine + 2-Oxoglutarate <=> Pyruvate + L-Glutamate (R00258, EC 2.6.1.2). Catalysed by alanine transaminase: Smp_130540, Smp_007760.
* 2-Oxosuccinamate => Oxaloacetate. 2-Oxosuccinamate + H2O <=> Oxaloacetate + Ammonia (R00348, EC 3.5.1.3). Catalysed by omega-amidase: Smp_056890.1.
* L-Aspartate <=> Oxaloacetate. L-Aspartate + 2-Oxoglutarate <=> Oxaloacetate + L-Glutamate (R00355, EC 2.6.1.1). Catalysed by aspartate aminotransferase, cytoplasmic: Smp_049150; aspartate aminotransferase, mitochondrial: Smp_064380.
* D-Aspartate => Oxaloacetate. D-Aspartate + H2O + Oxygen <=> Oxaloacetate + Ammonia + Hydrogen peroxide (R00359, EC 1.4.3.1). Catalysed by D-aspartate oxidase: Smp_170430.
* L-Aspartate => N6-(1,2-Dicarboxyethyl)-AMP. GTP + IMP + L-Aspartate <=> GDP + Orthophosphate + N6-(1,2-Dicarboxyethyl)-AMP (R01135, EC 6.3.4.4). Catalysed by adenylosuccinate synthase: Smp_055990.
* N6-(1,2-Dicarboxyethyl)-AMP => Fumarate. N6-(1,2-Dicarboxyethyl)-AMP <=> Fumarate + AMP (R01083, EC 4.3.2.2). Catalysed by adenylosuccinate lyase: Smp_038030.
* L-Aspartate => N-Carbamoyl-L-aspartate. Carbamoyl phosphate + L-Aspartate <=> Orthophosphate + N-Carbamoyl-L-aspartate (R01397, EC 2.1.3.2). Catalysed by carbamoyl-phosphate synthase / aspartate carbamoyltransferase / dihydroorotase: Smp_186670.

## Compounds on the reference map, across all species
Ammonia; Pyruvate; L-Glutamate; 2-Oxoglutarate; Oxaloacetate; L-Alanine; Succinate; L-Aspartate; L-Glutamine; Fumarate; L-Asparagine; Citrate; Carbamoyl phosphate; Succinate semialdehyde; 4-Aminobutanoate; D-Glucosamine 6-phosphate; D-Aspartate; N-Carbamoyl-L-aspartate; 2-Oxoglutaramate; N-Acetyl-L-aspartate; 2-Oxosuccinamate; 5-Phosphoribosylamine; N-(L-Arginino)succinate; N6-(1,2-Dicarboxyethyl)-AMP; (S)-1-Pyrroline-5-carboxylate; N-Acetylaspartylglutamate; beta-Citryl-L-glutamate; N-Acetylaspartylglutamylglutamate

Name of this pathway: Alanine, aspartate and glutamate metabolism - Schistosoma mansoni
KEGG pathway smm00250
Class: Metabolism > Amino acid metabolism

## Related pathways
* Glycolysis / Gluconeogenesis; Citrate cycle (TCA cycle); Arginine biosynthesis; Purine metabolism; Pyrimidine metabolism; Glycine, serine and threonine metabolism; Arginine and proline metabolism; Histidine metabolism; D-Amino acid metabolism; Glutathione metabolism; Amino sugar and nucleotide sugar metabolism; Pyruvate metabolism; Glyoxylate and dicarboxylate metabolism; Butanoate metabolism; Nicotinate and nicotinamide metabolism; Pantothenate and CoA biosynthesis; Porphyrin metabolism; Nitrogen metabolism
